Heme O biosynthesis in Geodermatophilus saharensis

Class: Porphyrin-containing compound metabolism. Proteins placed by automatic annotation (unreviewed entries).

Sub-pathway: heme O from protoheme
Step 1 of 1: heme o synthase (EC 2.5.1.141). Genes: ctaB (SAMN04488107_4003, A0A239HSW9)
  heme b + (2E,6E)-farnesyl diphosphate + H2O = Fe(II)-heme o + diphosphate [RHEA:28070]
